A KEGG organism pathway
Organism: Halomonas chromatireducens (Prokaryotes > Bacteria > other Gammaproteobacteria > Halomonas)
Derived from the reference map by orthology, which does not show that the pathway is active here.

[Reaction sequence 1]
1) Choline => Betaine aldehyde. Choline + Acceptor <=> Betaine aldehyde + Reduced acceptor (R01025, EC 1.1.99.1). Catalysed by choline dehydrogenase: betA_2 (LOKO_03037).
2) Betaine aldehyde => Betaine. Betaine aldehyde + NAD+ + H2O <=> Betaine + NADH + 2 H+ (R02565, EC 1.2.1.8). Catalysed by betaine-aldehyde dehydrogenase: betB (LOKO_01220), gbsA (LOKO_01641). Alternatively: Betaine aldehyde + NADP+ + H2O <=> Betaine + NADPH + 2 H+ (R02566, EC 1.2.1.8). Catalysed by betaine-aldehyde dehydrogenase: betB, gbsA.

[Reaction sequence 2 (genes listed for only part of it)]
1) Tetrahydrofolate <=> 5,10-Methylenetetrahydrofolate. 5,10-Methylenetetrahydrofolate + Glycine + H2O <=> Tetrahydrofolate + L-Serine (R00945, EC 2.1.2.1). Catalysed by glycine hydroxymethyltransferase: glyA2_1 (LOKO_00388), glyA2_2 (LOKO_00727).
2) 5,10-Methylenetetrahydrofolate <=> 5,10-Methenyltetrahydrofolate. 5,10-Methylenetetrahydrofolate + NADP+ <=> 5,10-Methenyltetrahydrofolate + NADPH (R01220, EC 1.5.1.5). Catalysed by methylenetetrahydrofolate dehydrogenase (NADP+) / methenyltetrahydrofolate cyclohydrolase: folD (LOKO_01112).
3) 5,10-Methenyltetrahydrofolate <=> 10-Formyltetrahydrofolate. 5,10-Methenyltetrahydrofolate + H2O <=> 10-Formyltetrahydrofolate + H+ (R01655, EC 3.5.4.9). Catalysed by methylenetetrahydrofolate dehydrogenase (NADP+) / methenyltetrahydrofolate cyclohydrolase: folD.
4) 10-Formyltetrahydrofolate <=> Tetrahydrofolate. Reaction R00943. No gene is listed for this step.

[Reaction sequence 3 (genes listed for only part of it)]
1) L-Methionine => S-Adenosyl-L-methionine. Orthophosphate + Diphosphate + S-Adenosyl-L-methionine <=> ATP + L-Methionine + H2O (R00177, EC 2.5.1.6). Catalysed by S-adenosylmethionine synthetase: metK (LOKO_00045).
2) S-Adenosyl-L-methionine => S-Adenosyl-L-homocysteine. Reaction R04858. No gene is listed for this step.
3) S-Adenosyl-L-homocysteine => L-Homocysteine. S-Adenosyl-L-homocysteine + H2O <=> Adenosine + L-Homocysteine (R00192, EC 3.13.2.1). Catalysed by adenosylhomocysteinase: ahcY (LOKO_00046).
4) L-Serine + L-Homocysteine => L-Cystathionine. Reaction R01290. No gene is listed for this step.

[Further reactions]
  5-Methyltetrahydrofolate <=> Tetrahydrofolate. 5-Methyltetrahydrofolate + L-Homocysteine <=> Tetrahydrofolate + L-Methionine (R00946, EC 2.1.1.13). Catalysed by 5-methyltetrahydrofolate--homocysteine methyltransferase: metH (LOKO_01911).
  Tetrahydrofolate <=> 5,10-Methylenetetrahydrofolate. [Protein]-S8-aminomethyldihydrolipoyllysine + Tetrahydrofolate <=> Dihydrolipoylprotein + 5,10-Methylenetetrahydrofolate + Ammonia (R04125, EC 2.1.2.10). Catalysed by glycine cleavage system T protein (aminomethyltransferase): gcvT_1 (LOKO_00440).
  5,10-Methylenetetrahydrofolate <=> Dihydrofolate. dUMP + 5,10-Methylenetetrahydrofolate <=> Dihydrofolate + dTMP (R02101, EC 2.1.1.45). Catalysed by thymidylate synthase: thyA_1 (LOKO_00537).
  Dihydrofolate <=> Tetrahydrofolate. Tetrahydrofolate + NAD+ <=> Dihydrofolate + NADH + H+ (R00936, EC 1.5.1.3). Catalysed by dihydrofolate reductase: dhfrIII (LOKO_00538); dihydromonapterin reductase / dihydrofolate reductase: folM (LOKO_02959).
  Dihydrofolate <=> Tetrahydrofolate. Tetrahydrofolate + NADP+ <=> Dihydrofolate + NADPH + H+ (R00939, EC 1.5.1.3). Catalysed by dihydrofolate reductase: dhfrIII; dihydromonapterin reductase / dihydrofolate reductase: folM.
  5,10-Methylenetetrahydrofolate => 5-Methyltetrahydrofolate. 5-Methyltetrahydrofolate + NAD+ <=> 5,10-Methylenetetrahydrofolate + NADH + H+ (R07168, EC 1.5.1.54). Catalysed by methylenetetrahydrofolate reductase (NADH): metF (LOKO_00050).
  5,10-Methenyltetrahydrofolate => Folinic acid. Folinic acid <=> 5,10-Methenyltetrahydrofolate + H2O (R02300, EC 2.1.2.10). Catalysed by glycine cleavage system T protein (aminomethyltransferase): gcvT_1.
  Folinic acid => 5,10-Methenyltetrahydrofolate. ATP + Folinic acid + H+ <=> ADP + Orthophosphate + 5,10-Methenyltetrahydrofolate (R02301, EC 6.3.3.2). Catalysed by 5-formyltetrahydrofolate cyclo-ligase: LOKO_01066.
  5,10-Methenyltetrahydrofolate => Tetrahydrofolate. 5'-Phosphoribosylglycinamide + 5,10-Methenyltetrahydrofolate + H2O <=> 5'-Phosphoribosyl-N-formylglycinamide + Tetrahydrofolate (R04326, EC 2.1.2.2). Catalysed by phosphoribosylglycinamide formyltransferase 1: purN (LOKO_01350).
  10-Formyltetrahydrofolate => Tetrahydrofolate. 10-Formyltetrahydrofolate + H2O <=> Formate + Tetrahydrofolate (R00944, EC 3.5.1.10). Catalysed by formyltetrahydrofolate deformylase: purU_1 (LOKO_00531), purU_2 (LOKO_02041).
  10-Formyltetrahydrofolate <=> Tetrahydrofolate. 10-Formyltetrahydrofolate + 5'-Phosphoribosylglycinamide <=> Tetrahydrofolate + 5'-Phosphoribosyl-N-formylglycinamide (R04325, EC 2.1.2.2). Catalysed by phosphoribosylglycinamide formyltransferase 1: purN.
  10-Formyltetrahydrofolate <=> Tetrahydrofolate. 10-Formyltetrahydrofolate + 1-(5'-Phosphoribosyl)-5-amino-4-imidazolecarboxamide <=> Tetrahydrofolate + 1-(5'-Phosphoribosyl)-5-formamido-4-imidazolecarboxamide (R04560, EC 2.1.2.3). Catalysed by phosphoribosylaminoimidazolecarboxamide formyltransferase / IMP cyclohydrolase: purH (LOKO_01215).
  Folate => Tetrahydrofolate. Tetrahydrofolate + 2 NAD+ <=> Folate + 2 NADH + 2 H+ (R00937, EC 1.5.1.3). Catalysed by dihydrofolate reductase: dhfrIII.
  Folate => Tetrahydrofolate. Tetrahydrofolate + 2 NADP+ <=> Folate + 2 NADPH + 2 H+ (R00940, EC 1.5.1.3). Catalysed by dihydrofolate reductase: dhfrIII.
  Folate <=> Dihydrofolate. Dihydrofolate + NAD+ <=> Folate + NADH + H+ (R02235, EC 1.5.1.3). Catalysed by dihydrofolate reductase: dhfrIII.
  Folate <=> Dihydrofolate. Dihydrofolate + NADP+ <=> Folate + NADPH + H+ (R02236, EC 1.5.1.3). Catalysed by dihydrofolate reductase: dhfrIII.

[Other genes on the map]
  gcvP (LOKO_00437): Glycine dehydrogenase (decarboxylating) [K00281; EC 1.4.4.2]
  lpdA_1 (LOKO_01551): Dihydrolipoyl dehydrogenase [K00382; EC 1.8.1.4]
  lpd (LOKO_02798): Dihydrolipoyl dehydrogenase [K00382; EC 1.8.1.4]
  gcvH (LOKO_00438): Glycine cleavage system H protein [K02437]

This pathway is One carbon pool by folate - Halomonas chromatireducens.
KEGG pathway hco00670
Class: Metabolism > Metabolism of cofactors and vitamins

[Modules complete in this genome]
  Betaine biosynthesis, choline => betaine (M00555)
  Glycine cleavage system (M00621)
